Organism: Rhizocola hellebori. Proteins placed by automatic annotation (unreviewed entries).

Member: glutamate--cysteine ligase (EC 6.3.2.2). Genes: gshA_1 (Rhe02_32350, A0A8J3Q8G9), egtA (Rhe02_13950, A0A8J3VEU5)
  L-cysteine + L-glutamate + ATP = gamma-L-glutamyl-L-cysteine + ADP + phosphate + H(+) [RHEA:13285]
Member: L-histidine N(alpha)-methyltransferase (EC 2.1.1.44). Genes: egtD (Rhe02_32380, A0A8J3VGL6)
  L-histidine + 3 S-adenosyl-L-methionine = hercynine + 3 S-adenosyl-L-homocysteine + 3 H(+) [RHEA:38471]
Member: gamma-glutamyl hercynylcysteine S-oxide synthase (EC 1.14.99.50). Genes: egtB (Rhe02_32360, A0A8J3VF92)
  gamma-L-glutamyl-L-cysteine + hercynine + O2 = gamma-L-glutamyl-hercynylcysteine S-oxide + H2O [RHEA:42672]
Member: gamma-glutamyl hercynylcysteine S-oxide hydrolase (EC 3.5.1.118). Genes: egtC (Rhe02_32370, A0A8J3VG80)
  gamma-L-glutamyl-hercynylcysteine S-oxide + H2O = S-(hercyn-2-yl)-L-cysteine S-oxide + L-glutamate [RHEA:42684]

Pathway: ergothioneine biosynthesis (amino-acid biosynthesis) in Rhizocola hellebori.
